Other glycan degradation - Labrus mixtus (cuckoo wrasse)
KEGG pathway lmix00511
Organism: Labrus mixtus (cuckoo wrasse) (Eukaryotes > Animals > Fishes > other Teleostei)
Derived from the reference map by orthology, which does not show that the pathway is active here.
Class: Metabolism > Glycan biosynthesis and metabolism

[Genes]
  neu1 (132990918): (RefSeq) sialidase-1 [K01186; EC 3.2.1.18]
  man2c1 (132972516): (RefSeq) alpha-mannosidase 2C1 [K01191; EC 3.2.1.24]
  manba (132993124): (RefSeq) beta-mannosidase [K01192; EC 3.2.1.25]
  gba1 (132983921): (RefSeq) lysosomal acid glucosylceramidase [K01201; EC 3.2.1.45]
  132990616: tissue alpha-L-fucosidase-like [K01206; EC 3.2.1.51]
  132991364: tissue alpha-L-fucosidase-like [K01206; EC 3.2.1.51]
  fuca2 (132993796): (RefSeq) plasma alpha-L-fucosidase [K01206; EC 3.2.1.51]
  engase (132995269): (RefSeq) cytosolic endo-beta-N-acetylglucosaminidase [K01227; EC 3.2.1.96]
  aga (132981646): (RefSeq) N(4)-(beta-N-acetylglucosaminyl)-L-asparaginase [K01444; EC 3.5.1.26]
  glb1 (132990472): (RefSeq) beta-galactosidase [K12309; EC 3.2.1.23]
  man2b1 (132954332): (RefSeq) lysosomal alpha-mannosidase [K12311; EC 3.2.1.24]
  man2b2 (132958290): (RefSeq) epididymis-specific alpha-mannosidase [K12312; EC 3.2.1.24]
  neu4 (132979952): (RefSeq) sialidase-4 [K12357; EC 3.2.1.18]
  132987817: sialidase-3-like [K12357; EC 3.2.1.18]
  132991599: sialidase-3-like [K12357; EC 3.2.1.18]
  132991607: sialidase-3-like [K12357; EC 3.2.1.18]
  132991614: sialidase-3-like [K12357; EC 3.2.1.18]
  132991623: sialidase-4-like [K12357; EC 3.2.1.18]
  hexa (132972531): (RefSeq) beta-hexosaminidase subunit alpha isoform X1 [K12373; EC 3.2.1.52]
  hexb (132992564): (RefSeq) beta-hexosaminidase subunit beta isoform X1 [K12373; EC 3.2.1.52]
  hexd (132955996): (RefSeq) hexosaminidase D [K14459; EC 3.2.1.52]
  gba2 (132958673): (RefSeq) non-lysosomal glucosylceramidase [K17108; EC 3.2.1.45]
